Organism: Thiomicrospira aerophila AL3. Proteins placed by automatic annotation (unreviewed entries).

Sub-pathway: glycolate from 2-phosphoglycolate
Step 1 of 1: phosphoglycolate phosphatase (EC 3.1.3.18). Genes: THIAE_00620 (W0DPB3)
  2-phosphoglycolate + H2O = glycolate + phosphate [RHEA:14369]

Pathway: glycolate biosynthesis (organic acid metabolism) in Thiomicrospira aerophila AL3.
